Gluconeogenesis in Cellulosilyticum lentocellum DSM 5427

Class: Carbohydrate biosynthesis. Proteins placed by automatic annotation (unreviewed entries).

Member: fructose-bisphosphatase (EC 3.1.3.11). Genes: fbp (Clole_2999, F2JMP5)
  beta-D-fructose 1,6-bisphosphate + H2O = beta-D-fructose 6-phosphate + phosphate [RHEA:11064]
Member: glucose-6-phosphate isomerase (EC 5.3.1.9). Genes: pgi (Clole_1062, F2JRX8)
  alpha-D-glucose 6-phosphate = beta-D-fructose 6-phosphate [RHEA:11816]
Member: triose-phosphate isomerase (EC 5.3.1.1). Genes: tpiA (Clole_2833, F2JKZ1)
  D-glyceraldehyde 3-phosphate = dihydroxyacetone phosphate [RHEA:18585]
Member: phosphoenolpyruvate carboxykinase (ATP) (EC 4.1.1.49). Genes: Clole_0617 (F2JN09)
  oxaloacetate + ATP = phosphoenolpyruvate + ADP + CO2 [RHEA:18617]
Member: L-serine ammonia-lyase (EC 4.3.1.17). Genes: Clole_2661 (F2JJ69), Clole_1893 (F2JNZ9)
  L-serine = pyruvate + NH4(+) [RHEA:19169]
